# L484_003682 targets

Organism: Morus notabilis
Source: PlantRegMap
Method: promoter scan with the factor's binding motif, no further support

Genes with the motif in their promoter (688):
L484_005881, L484_000434, L484_002865, L484_017409, L484_000581, L484_020989, L484_009244, L484_024704, L484_004256, L484_026964, L484_024036, L484_020083, L484_008544, L484_019232, L484_013905, L484_004768, L484_008313, L484_017602, L484_005765, L484_010627, L484_019052, L484_014206, L484_016602, L484_019224, L484_006701,
L484_018252, L484_009524, L484_014029, L484_027156, L484_017481, L484_020919, L484_000572, L484_011396, L484_018719, L484_007173, L484_014469, L484_007222, L484_003373, L484_010714, L484_013593, L484_021980, L484_003246, L484_009267, L484_012990, L484_005589, L484_024898, L484_015780, L484_016733, L484_003618, L484_004086,
L484_022536, L484_016915, L484_003574, L484_012965, L484_016861, L484_021622, L484_000096, L484_008881, L484_003140, L484_006463, L484_019647, L484_004500, L484_011306, L484_011735, L484_022168, L484_027426, L484_005178, L484_015545, L484_004891, L484_003910, L484_025687, L484_027061, L484_027525, L484_008154, L484_002814,
L484_014952, L484_009556, L484_002453, L484_011734, L484_007126, L484_014137, L484_003432, L484_002589, L484_014483, L484_009382, L484_007932, L484_021694, L484_003849, L484_003153, L484_004280, L484_010420, L484_027731, L484_002065, L484_012473, L484_003680, L484_015842, L484_007991, L484_024546, L484_022586, L484_015255,
L484_007022, L484_022678, L484_026337, L484_026036, L484_006822, L484_026828, L484_016771, L484_021660, L484_012794, L484_004684, L484_006920, L484_025833, L484_018991, L484_026821, L484_010454, L484_020521, L484_007154, L484_028072, L484_012382, L484_000998, L484_012118, L484_005388, L484_013953, L484_000483, L484_003473,
L484_024589, L484_021801, L484_013569, L484_000625, L484_003552, L484_024058, L484_002836, L484_009521, L484_023950, L484_014118, L484_017904, Receptor-like, L484_009017, L484_005347, L484_025922, L484_002785, L484_001342, L484_027629, L484_017775, L484_013090, L484_002027, Ataxin-3-like, L484_004383, L484_027821, L484_003855,
L484_027224, L484_013018, L484_006176, L484_016709, L484_025133, L484_003374, L484_006280, L484_011339, L484_000479, L484_002682, L484_025876, L484_010367, L484_004767, L484_016308, L484_019807, L484_003497, L484_012898, L484_010536, L484_014335, L484_020348, L484_014831, L484_004554, L484_023601, L484_023239, L484_005143,
L484_025925, L484_005073, L484_013784, L484_005402, L484_010533, L484_001831, L484_006667, L484_002542, L484_006256, L484_023278, L484_016912, L484_008777, L484_013006, L484_002751, L484_009918, L484_019661, L484_007961, L484_001213, L484_022037, L484_010613, L484_023747, L484_026719, L484_022055, L484_007231, L484_008530,
L484_007838, L484_021570, L484_002499, L484_008233, L484_024639, L484_003689, L484_014797, L484_022897, L484_025919, L484_023375, L484_017935, L484_018560, L484_016833, L484_017119, L484_020360, L484_010291, L484_027263, L484_019194, L484_011100, L484_008626, L484_024661, L484_026412, L484_002532, L484_018697, L484_022548,
L484_002674, L484_005996, L484_010819, L484_008938, L484_019213, L484_019463, L484_003271, L484_007052, L484_014107, L484_016509, L484_024226, L484_019231, L484_025175, L484_015076, L484_026631, L484_004477, L484_011106, L484_002914, L484_027728, L484_014168, L484_017260, L484_024611, L484_002525, L484_024735, L484_021583,
L484_021800, L484_016430, L484_004072, L484_010962, L484_018112, L484_022217, L484_010768, L484_016381, L484_003694, L484_015578, L484_014524, L484_021996, L484_000749, L484_010480, L484_000875, L484_017317, L484_012605, L484_026482, L484_019328, L484_021682, L484_023301, L484_012737, L484_010718, L484_006059, L484_010771,
L484_016702, L484_005575, L484_005862, L484_010803, L484_027884, L484_018353, L484_023362, L484_008969, L484_025518, L484_023825, L484_019103, L484_020063, L484_008158, L484_025410, L484_005121, L484_011742, L484_010286, L484_009268, L484_004212, L484_003741, L484_024151, L484_008539, L484_020594, L484_026570, L484_014947,
L484_007950, L484_001160, L484_025203, L484_018603, L484_015194, L484_018441, L484_015366, L484_023702, L484_009924, L484_005920, L484_005338, L484_012679, L484_021147, L484_014896, L484_001369, L484_023721, L484_005177, L484_025310, L484_011719, L484_014493, L484_025407, L484_013892, L484_027490, L484_014877, L484_022769,
L484_007125, L484_009958, L484_016755, L484_000123, L484_022433, L484_012598, L484_006219, L484_021502, L484_018918, L484_010732, L484_020372, L484_015864, L484_003484, L484_002871, L484_003555, L484_025295, L484_008678, L484_015752, L484_003421, L484_011946, L484_023182, L484_022468, L484_004406, L484_017531, L484_011847,
L484_005547, L484_007679, L484_026571, L484_012656, L484_007434, L484_027155, L484_016224, L484_014756, L484_019828, L484_025480, L484_025270, L484_007333, L484_025174, L484_002105, L484_025581, L484_008805, L484_024609, L484_004801, L484_016194, L484_009434, L484_012148, L484_014739, L484_008038, L484_016952, L484_014874,
L484_010048, L484_011772, L484_021192, L484_001988, L484_027365, L484_023483, L484_019073, L484_009680, L484_008701, L484_014501, L484_023985, L484_017156, NAC, L484_011075, L484_013015, L484_011400, L484_016970, L484_013813, L484_023540, L484_004691, L484_009522, L484_010198, L484_019700, L484_007839, L484_006040,
L484_003572, L484_027681, L484_009668, L484_021572, L484_005205, L484_010569, L484_006623, L484_025883, L484_009937, L484_018068, L484_025405, L484_017154, L484_003483, L484_022850, L484_002533, L484_022279, L484_007921, L484_012204, L484_009127, L484_027135, L484_025428, L484_019084, L484_008697, L484_000768, L484_022891,
L484_020091, L484_015932, L484_021303, L484_013904, L484_021920, L484_011575, L484_008944, L484_016057, L484_019797, L484_020142, L484_026120, Retrovirus-related, L484_027140, L484_009177, L484_007394, L484_009546, L484_016989, L484_011015, L484_014175, L484_020386, L484_021854, L484_003546, L484_016284, L484_013664, L484_008908,
L484_023603, L484_009760, L484_022397, L484_016901, L484_002474, L484_008312, L484_000578, L484_000073, L484_011214, L484_017116, L484_013684, L484_004877, L484_015952, L484_010347, L484_003096, L484_006886, L484_003923, L484_003011, L484_019603, L484_014293, L484_011737, L484_008239, L484_020981, L484_026316, L484_020862,
L484_006806, L484_006864, L484_007514, L484_013363, L484_023954, L484_000066, L484_011931, L484_025173, L484_006418, L484_025152, L484_015763, L484_013197, L484_027865, L484_012842, L484_013876, L484_015466, L484_004479, L484_024597, L484_005508, L484_007852, Probable, L484_011568, L484_011181, L484_003932, L484_006781,
L484_018468, L484_021560, L484_019559, L484_010491, L484_005401, L484_003684, L484_018049, L484_009040, L484_007864, L484_023972, L484_008017, L484_010417, L484_004190, L484_003872, L484_017899, L484_005522, L484_002075, L484_026504, L484_002500, L484_018113, L484_011548, L484_017042, L484_013435, L484_002770, L484_010438,
L484_004803, L484_000649, L484_020743, L484_004092, L484_010285, L484_011021, L484_024693, L484_004604, L484_006385, L484_014398, L484_007583, L484_004425, L484_020988, L484_012299, L484_018535, L484_015162, L484_015993, L484_006887, L484_022462, L484_007386, L484_013894, L484_013056, L484_012870, L484_013101, L484_014928,
L484_017071, L484_002597, L484_009961, L484_016534, L484_027829, L484_000562, L484_008093, L484_010238, L484_023194, L484_026085, L484_005871, L484_015270, L484_009883, L484_007341, L484_005687, L484_001520, L484_014474, L484_000642, L484_018029, L484_013715, L484_004714, L484_018369, L484_023854, L484_025277, L484_013120,
L484_020425, L484_001370, L484_020652, L484_010124, L484_000205, L484_020996, L484_022099, L484_007075, L484_013626, L484_015985, L484_015128, L484_005541, L484_023489, L484_014914, L484_013320, L484_019454, L484_001379, L484_009938, L484_018624, L484_014216, L484_027912, L484_010676, L484_027512, L484_016309, L484_009335,
L484_001212, L484_026703, L484_009114, L484_021860, L484_012525, L484_021561, L484_025914, L484_027414, L484_011551, L484_013349, L484_006772, L484_011872, L484_012238, L484_023342, L484_020908, L484_013685, L484_011423, L484_027624, L484_022327, L484_019629, L484_008296, L484_006919, L484_007603, L484_009957, L484_006170,
L484_025411, L484_008719, L484_021564, L484_008518, L484_006808, L484_008727, L484_015135, L484_004938, L484_003082, L484_020768, L484_020542, L484_017392, L484_022199, L484_015671, L484_003984, L484_026980, L484_007464, L484_020744, L484_010181, L484_026277, L484_010809, L484_013237, L484_015041, L484_007977, L484_012943,
L484_023044, L484_006303, L484_018895, L484_009269, L484_022713, L484_024344, L484_006967, L484_023181, L484_016405, L484_016774, L484_023213, L484_022328, L484_004825, L484_017399, L484_002573, L484_010265, L484_020219, L484_007322, L484_017370, L484_007913, L484_024738, L484_003014, L484_008953, L484_005020, L484_005563,
L484_002293, L484_024883, L484_025103, L484_012987, L484_000704, L484_012647, L484_005366, L484_002932, L484_004562, L484_004702, L484_013877, L484_003679, L484_025509
